# Photosynthesis > photophosphorylation > photosystem II > assembly > assembly factor (HCF136)

Organism: Marchantia polymorpha
Source: MapMan bin assignment (MapMan store resource 538)

Genes assigned to this bin (1):
- mapoly0020s0149

Identifier: 1.1.1.3.5
Parent bin: Photosynthesis > photophosphorylation > photosystem II > assembly
